Pathway: Cationic antimicrobial peptide (CAMP) resistance - Delftia tsuruhatensis
KEGG pathway dts01503
Organism: Delftia tsuruhatensis (Prokaryotes > Bacteria > Betaproteobacteria > Delftia)
Projected from a reference pathway through KEGG orthologs, so not all of it need apply to this organism.
Class: Human Diseases > Drug resistance: antimicrobial

## Interactions and regulation (reference wiring, genes placed by orthology)
* Key: -> activation, -| inhibition, => induced expression, =| repressed expression, --- binding, -+- dissociation, ..> indirect effect, -/- lost interaction, ... state change.
* BI380_24120 [acrA]/BI380_02520 [acrA] --- BI380_24115 [acrB]
* the complex of BI380_24120 [acrA]/BI380_02520 [acrA] + BI380_24115 [acrB] --- BI380_05795 [tolC]
* BI380_30985 [lpxA] -> KDO2-lipid A
* BI380_08595 [dltC] --- D-Alanine

## Genes
* BI380_18935: phosphoethanolamine transferase [K03760; EC 2.7.8.43]
* BI380_29635: N-acetylmuramoyl-L-alanine amidase [K01448; EC 3.5.1.28]
* BI380_28940: serine peptidase [K04771; EC 3.4.21.107]
* BI380_16415: peptidase [K04771; EC 3.4.21.107]
* BI380_21375: disulfide bond formation protein DsbA [K03673; EC 1.8.4.15]
* BI380_11745: peptidylprolyl isomerase [K03767; EC 5.2.1.8]
* BI380_24120: efflux transporter periplasmic adaptor subunit [K03585]
* BI380_02520: efflux transporter periplasmic adaptor subunit [K03585]
* BI380_24115: multidrug efflux RND transporter permease subunit [K18138]
* BI380_05795: channel protein TolC [K12340]
* BI380_30985: acyl-[acyl-carrier-protein]--UDP-N-acetylglucosamine O-acyltransferase [K00677; EC 2.3.1.129]
* BI380_08600: D-alanine--poly(phosphoribitol) ligase [K03367; EC 6.1.1.13]
* BI380_08595: acyl carrier protein [K14188; EC 6.1.1.13]
